Porphyrin metabolism - Aricia agestis (brown argus)
KEGG pathway aage00860
Organism: Aricia agestis (brown argus) (Eukaryotes > Animals > Insects > Lepidoptera)
Projected from a reference pathway through KEGG orthologs, so not all of it need apply to this organism.
Class: Metabolism > Metabolism of cofactors and vitamins

[Heme biosynthesis, animals and fungi, glycine => heme (module M00868, complete in this genome)]
1) Glycine => 5-Aminolevulinate. Succinyl-CoA + Glycine <=> 5-Aminolevulinate + CoA + CO2 (R00830, EC 2.3.1.37). Catalysed by 5-aminolevulinate synthase: Alas (121726841).
2) 5-Aminolevulinate => Porphobilinogen. 2 5-Aminolevulinate <=> Porphobilinogen + 2 H2O (R00036, EC 4.2.1.24). Catalysed by porphobilinogen synthase: 121729838.
3) Porphobilinogen => Hydroxymethylbilane. 4 Porphobilinogen + H2O <=> Hydroxymethylbilane + 4 Ammonia (R00084, EC 2.5.1.61). Catalysed by hydroxymethylbilane synthase: l(3)02640 (121738083).
4) Hydroxymethylbilane => Uroporphyrinogen III. Hydroxymethylbilane <=> Uroporphyrinogen III + H2O (R03165, EC 4.2.1.75). Catalysed by uroporphyrinogen-III synthase: Uros1 (121737292).
5) Uroporphyrinogen III => Coproporphyrinogen III. Uroporphyrinogen III <=> Coproporphyrinogen III + 4 CO2 (R03197, EC 4.1.1.37). Catalysed by uroporphyrinogen decarboxylase: Urod (121729180).
6) Coproporphyrinogen III => Protoporphyrinogen IX. Coproporphyrinogen III + Oxygen <=> Protoporphyrinogen IX + 2 CO2 + 2 H2O (R03220, EC 1.3.3.3). Catalysed by coproporphyrinogen III oxidase: Coprox (121733547).
7) Protoporphyrinogen IX => Protoporphyrin. Protoporphyrinogen IX + 3 Oxygen <=> Protoporphyrin + 3 Hydrogen peroxide (R03222, EC 1.3.3.4). Catalysed by protoporphyrinogen/coproporphyrinogen III oxidase: Ppox (121726893), 121729773.
8) Protoporphyrin => Heme. Protoporphyrin + Fe2+ <=> Heme + 2 H+ (R00310, EC 4.98.1.1). Catalysed by protoporphyrin/coproporphyrin ferrochelatase: FeCH (121736356).

[Heme biosynthesis, bacteria, glutamyl-tRNA => coproporphyrin III => heme (module M00926, partly present)]
1) L-Glutamyl-tRNA(Glu) => (S)-4-Amino-5-oxopentanoate. Reaction R04109. No gene is listed for this step.
2) (S)-4-Amino-5-oxopentanoate => 5-Aminolevulinate. Reaction R02272. No gene is listed for this step.
3) 5-Aminolevulinate => Porphobilinogen. Reaction R00036 (121729838), as in step 2 of module M00868.
4) Porphobilinogen => Hydroxymethylbilane. Reaction R00084 (l(3)02640), as in step 3 of module M00868.
5) Hydroxymethylbilane => Uroporphyrinogen III. Reaction R03165 (Uros1), as in step 4 of module M00868.
6) Uroporphyrinogen III => Coproporphyrinogen III. Reaction R03197 (Urod), as in step 5 of module M00868.
7) Coproporphyrinogen III => Coproporphyrin III. Coproporphyrinogen III + 3 Oxygen <=> Coproporphyrin III + 3 Hydrogen peroxide (R04178, EC 1.3.3.15). Catalysed by protoporphyrinogen/coproporphyrinogen III oxidase: Ppox, 121729773.
8) Coproporphyrin III => Fe-coproporphyrin III. Fe-coproporphyrin III + 2 H+ <=> Coproporphyrin III + Fe2+ (R11329, EC 4.99.1.9). Catalysed by protoporphyrin/coproporphyrin ferrochelatase: FeCH.
9) Fe-coproporphyrin III => Heme. Reaction R11522. No gene is listed for this step.

[Further reactions]
L-Glutamate => L-Glutamyl-tRNA(Glu). tRNA(Glu) + L-Glutamate + ATP <=> L-Glutamyl-tRNA(Glu) + Diphosphate + AMP (R05578, EC 6.1.1.17). Catalysed by glutamyl-tRNA synthetase: GluRS-m (121729687); bifunctional glutamyl/prolyl-tRNA synthetase: GluProRS (121726709).
Uroporphyrinogen I => Coproporphyrinogen I. Uroporphyrinogen I <=> Coproporphyrinogen I + 4 CO2 (R04972, EC 4.1.1.37). Catalysed by uroporphyrinogen decarboxylase: Urod.
Heme <=> Biliverdin + Fe2+. Heme + 3 [Reduced NADPH---hemoprotein reductase] + 3 Oxygen <=> Biliverdin + CO + Fe2+ + 3 [Oxidized NADPH---hemoprotein reductase] + 3 H2O (R00311, EC 1.14.14.18). Catalysed by heme oxygenase 2: Ho (121727759).
Fe2+ => Fe3+. Oxygen + 4 Fe2+ + 4 H+ <=> 4 Fe3+ + 2 H2O (R00078, EC 1.16.3.1). Catalysed by ferritin heavy chain: Fer1HCH (121740227); frataxin: fh (121727142).
Biliverdin => Bilirubin. Bilirubin + NAD+ <=> Biliverdin + NADH + H+ (R02391, EC 1.3.1.24). Catalysed by biliverdin reductase / flavin reductase: 121726639.
Bilirubin => Bilirubin beta-diglucuronide. 2 UDP-glucuronate + Bilirubin <=> 2 UDP + Bilirubin beta-diglucuronide (R02389, EC 2.4.1.17). Catalysed by glucuronosyltransferase: UGT39C1 (121733212), 121733306, 121725707, 121725708, 121725709, UGT47A1 (121725977), 121739544, 121739704, Ugt2 (121726567), UGT44A1 (121734597), 121734600, 121734601, 121739882, 121740372, 121740373, 121740375, 121740376, 121740378, 121735037, 121735038, 121727781, 121727877, 121728087, 121728091, 121728092, 121728093, 121728109, 121728112, 121728201, 121728474, 121728475, 121728994, 121736012, 121736193, 121736195, 121736611, 121731564, 121736887, 121725485, 121725486, 121725491, 121725552, 121738533.
Bilirubin beta-diglucuronide => D-Urobilinogen. Bilirubin beta-diglucuronide + 2 H2O + 3 Reduced acceptor <=> D-Urobilinogen + 2 D-Glucuronate + 3 Acceptor (R04979, EC 3.2.1.31). Catalysed by beta-glucuronidase: 121733216.
Biliverdin => Bilirubin. Bilirubin + NADP+ <=> Biliverdin + NADPH + H+ (R02393, EC 1.3.1.24). Catalysed by biliverdin reductase / flavin reductase: 121726639.
Heme => Cytochrome c. Cytochrome c <=> Apocytochrome c + Heme (R02480, EC 4.4.1.17). Catalysed by cytochrome c heme-lyase: Cchl (121731285).
Heme => Heme O. Heme + H2O + trans,trans-Farnesyl diphosphate <=> Heme O + Diphosphate (R07411, EC 2.5.1.141). Catalysed by heme o synthase: Cox10 (121731772).
Heme O => Heme A. Heme O + H2O + 2 Acceptor <=> Heme A + 2 Reduced acceptor (R07412, EC 1.17.99.9). Catalysed by heme a synthase: 121733653.

[Modules complete in this genome]
Heme biosynthesis, animals and fungi, glycine => heme (M00868)
